Pentose and glucuronate interconversions - Prevotella heparinolytica
KEGG pathway bhf00040
Organism: Prevotella heparinolytica (Prokaryotes > Bacteria > Bacteroidota > Bacteroides)
Genes are placed on KEGG's reference pathway by orthology. The organism may not use every step.
Class: Metabolism > Carbohydrate metabolism

[Galacturonate degradation, bacteria, galacturonate => pyruvate + glyceraldehyde-3P (module M00631, complete in this genome)]
(1) D-Galacturonate <=> D-Tagaturonate (R01983, EC 5.3.1.12). Catalysed by glucuronate isomerase: C3V43_03465.
(2) D-Tagaturonate => D-Altronate. D-Altronate + NAD+ <=> D-Tagaturonate + NADH + H+ (R02555, EC 1.1.1.58). Catalysed by tagaturonate reductase: C3V43_03475.
(3) D-Altronate => 2-Dehydro-3-deoxy-D-gluconate. D-Altronate <=> 2-Dehydro-3-deoxy-D-gluconate + H2O (R01540, EC 4.2.1.7). Catalysed by altronate hydrolase: C3V43_02605.
(4) 2-Dehydro-3-deoxy-D-gluconate <=> 2-Dehydro-3-deoxy-6-phospho-D-gluconate. ATP + 2-Dehydro-3-deoxy-D-gluconate <=> ADP + 2-Dehydro-3-deoxy-6-phospho-D-gluconate (R01541, EC 2.7.1.45). Catalysed by 2-dehydro-3-deoxygluconokinase: C3V43_02615.
(5) 2-Dehydro-3-deoxy-6-phospho-D-gluconate <=> Pyruvate + D-Glyceraldehyde 3-phosphate. 2-Dehydro-3-deoxy-6-phospho-D-gluconate <=> D-Glyceraldehyde 3-phosphate + Pyruvate (R05605, EC 4.1.2.14). Catalysed by 2-dehydro-3-deoxyphosphogluconate aldolase / (4S)-4-hydroxy-2-oxoglutarate aldolase: C3V43_02620.

[Further reactions]
  UDP-glucose <=> UDP-glucuronate. UDP-glucose + H2O + 2 NAD+ <=> UDP-glucuronate + 2 NADH + 2 H+ (R00286, EC 1.1.1.22). Catalysed by UDPglucose 6-dehydrogenase: C3V43_03495.
  beta-D-Glucuronoside => D-Glucuronate. H2O + beta-D-Glucuronoside <=> D-Glucuronate + Alcohol (R01478, EC 3.2.1.31). Catalysed by beta-glucuronidase: C3V43_13865.
  D-Xylulose <=> D-Xylulose 5-phosphate. ATP + D-Xylulose <=> ADP + D-Xylulose 5-phosphate (R01639, EC 2.7.1.17). Catalysed by xylulokinase: C3V43_03095.
  Pectin => Pectate. Pectin + n H2O <=> n Methanol + Pectate (R02362, EC 3.1.1.11). Catalysed by pectinesterase: C3V43_00585, C3V43_00590.
  D-Glucuronate <=> D-Fructuronate (R01482, EC 5.3.1.12). Catalysed by glucuronate isomerase: C3V43_03465.
  D-Mannonate <=> 2-Dehydro-3-deoxy-D-gluconate. D-Mannonate <=> 2-Dehydro-3-deoxy-D-gluconate + H2O (R05606, EC 4.2.1.8). Catalysed by mannonate dehydratase: uxuA (C3V43_00260).
  D-Xylose <=> D-Xylulose (R01432, EC 5.3.1.5). Catalysed by xylose isomerase: xylA (C3V43_03100).
  5-Dehydro-4-deoxy-D-glucuronate <=> (4S)-4,6-Dihydroxy-2,5-dioxohexanoate (R04383, EC 5.3.1.17). Catalysed by 4-deoxy-L-threo-5-hexosulose-uronate ketol-isomerase: C3V43_00570, C3V43_08265.
  4-Deoxy-L-threo-hex-4-enopyranuronate <=> 5-Dehydro-4-deoxy-D-glucuronate (R13196, EC 4.2.99.25). Catalysed by unsaturated pyranuronate lyase: C3V43_00330.
  D-Ribulose 5-phosphate <=> D-Xylulose 5-phosphate (R01529, EC 5.1.3.1). Catalysed by ribulose-phosphate 3-epimerase: rpe (C3V43_07050).
  L-Arabinose <=> L-Ribulose (R01761, EC 5.3.1.4). Catalysed by L-arabinose isomerase: C3V43_04850.
  L-Ribulose 5-phosphate <=> D-Xylulose 5-phosphate (R05850, EC 5.1.3.4). Catalysed by L-ribulose-5-phosphate 4-epimerase: araD (C3V43_04845).

[Modules complete in this genome]
  Galacturonate degradation, bacteria, galacturonate => pyruvate + glyceraldehyde-3P (M00631)
